Pyruvate metabolism - Ictalurus punctatus (channel catfish)
KEGG pathway ipu00620
Organism: Ictalurus punctatus (channel catfish) (Eukaryotes > Animals > Fishes > Siluriformes)
The steps and any description are KEGG's general ones. This genome's genes are matched to them by orthology.
Class: Metabolism > Carbohydrate metabolism

[Pyruvate oxidation, pyruvate => acetyl-CoA (module M00307, complete in this genome)]
1. Pyruvate + Thiamin diphosphate => 2-(alpha-Hydroxyethyl)thiamine diphosphate. Pyruvate + Thiamin diphosphate <=> 2-(alpha-Hydroxyethyl)thiamine diphosphate + CO2 (R00014, EC 1.2.4.1). Catalysed by pyruvate dehydrogenase E1 component subunit alpha: pdha1b (108256426), pdha1a (108260155); pyruvate dehydrogenase E1 component subunit beta: pdhb (100528814).
2. 2-(alpha-Hydroxyethyl)thiamine diphosphate + Enzyme N6-(lipoyl)lysine <=> [Dihydrolipoyllysine-residue acetyltransferase] S-acetyldihydrolipoyllysine + Thiamin diphosphate (R03270, EC 1.2.4.1). Catalysed by pyruvate dehydrogenase E1 component subunit alpha: pdha1b, pdha1a; pyruvate dehydrogenase E1 component subunit beta: pdhb.
3. [Dihydrolipoyllysine-residue acetyltransferase] S-acetyldihydrolipoyllysine <=> Acetyl-CoA + Enzyme N6-(dihydrolipoyl)lysine. Acetyl-CoA + Enzyme N6-(dihydrolipoyl)lysine <=> CoA + [Dihydrolipoyllysine-residue acetyltransferase] S-acetyldihydrolipoyllysine (R02569, EC 2.3.1.12). Catalysed by pyruvate dehydrogenase E2 component (dihydrolipoyllysine-residue acetyltransferase): dlat (108279090).
- Alternative to steps 1-3: Pyruvate => Acetyl-CoA. Pyruvate + CoA + NAD+ <=> Acetyl-CoA + CO2 + NADH + H+ (R00209, EC 1.2.1.104). Catalysed by pyruvate dehydrogenase E1 component subunit alpha: pdha1b, pdha1a; pyruvate dehydrogenase E1 component subunit beta: pdhb; dihydrolipoyl dehydrogenase: dldh (108275299); pyruvate dehydrogenase E2 component (dihydrolipoyllysine-residue acetyltransferase): dlat.
4. Enzyme N6-(dihydrolipoyl)lysine <=> Enzyme N6-(lipoyl)lysine. Enzyme N6-(dihydrolipoyl)lysine + NAD+ <=> Enzyme N6-(lipoyl)lysine + NADH + H+ (R07618, EC 1.8.1.4). Catalysed by dihydrolipoyl dehydrogenase: dldh.

[Further reactions]
- (S)-Malate <=> Pyruvate + CO2. (S)-Malate + NADP+ <=> Pyruvate + CO2 + NADPH + H+ (R00216, EC 1.1.1.40). Catalysed by malate dehydrogenase (oxaloacetate-decarboxylating)(NADP+): me3 (108266878), me1 (108280372).
- Oxaloacetate <=> (S)-Malate. (S)-Malate + NAD+ <=> Oxaloacetate + NADH + H+ (R00342, EC 1.1.1.37). Catalysed by malate dehydrogenase: mdh1aa (108258652), mdh1ab (108269785); malate dehydrogenase: mdh2 (100528931).
- Phosphoenolpyruvate => Pyruvate. ATP + Pyruvate <=> ADP + Phosphoenolpyruvate (R00200, EC 2.7.1.40). Catalysed by pyruvate kinase: pklr (108262744), pkma (108264538), pkmb (108275437).
- Acetyl phosphate => Acetate. Acetyl phosphate + H2O <=> Acetate + Orthophosphate (R00317, EC 3.6.1.7). Catalysed by acylphosphatase: acyp2 (100528261), 108260666, acyp1 (108270230).
- Acetate <=> Acetyl adenylate. ATP + Acetate <=> Diphosphate + Acetyl adenylate (R00316, EC 6.2.1.1). Catalysed by acetyl-CoA synthetase: acss1 (108270319), acss2 (108275776), acss2l (108280639).
- Acetyl adenylate <=> Acetyl-CoA. Acetyl adenylate + CoA <=> AMP + Acetyl-CoA (R00236, EC 6.2.1.1). Catalysed by acetyl-CoA synthetase: acss1, acss2, acss2l.
- Acetyl-CoA => Acetoacetyl-CoA. 2 Acetyl-CoA <=> CoA + Acetoacetyl-CoA (R00238, EC 2.3.1.9). Catalysed by acetyl-CoA C-acetyltransferase: acat2 (100528074), acat1 (108276917).
- (S)-Malate <=> Pyruvate. (S)-Malate + NAD+ <=> Pyruvate + CO2 + NADH + H+ (R00214, EC 1.1.1.38). Catalysed by malate dehydrogenase (oxaloacetate-decarboxylating): me2 (108255419).
- Pyruvate => Oxaloacetate. ATP + Pyruvate + HCO3- <=> ADP + Orthophosphate + Oxaloacetate (R00344, EC 6.4.1.1). Catalysed by pyruvate carboxylase: pcxb (108267638), pcxa (108278882).
- Acetyl-CoA => Malonyl-CoA. ATP + Acetyl-CoA + HCO3- <=> ADP + Orthophosphate + Malonyl-CoA (R00742, EC 6.4.1.2). Catalysed by acetyl-CoA carboxylase / biotin carboxylase 2: acacb (108255442); acetyl-CoA carboxylase / biotin carboxylase 1: acaca (108259993).
- (R)-Lactate => Pyruvate. (R)-Lactate + 2 Ferricytochrome c <=> Pyruvate + 2 Ferrocytochrome c + 2 H+ (R00197, EC 1.1.2.4). Catalysed by D-lactate dehydrogenase (cytochrome): ldhd (108268814).
- Phosphoenolpyruvate => Pyruvate. Nucleoside triphosphate + Pyruvate <=> NDP + Phosphoenolpyruvate (R02320, EC 2.7.1.40). Catalysed by pyruvate kinase: pklr, pkma, pkmb.
- Oxaloacetate <=> Phosphoenolpyruvate. GTP + Oxaloacetate <=> GDP + Phosphoenolpyruvate + CO2 (R00431, EC 4.1.1.32). Catalysed by phosphoenolpyruvate carboxykinase (GTP): pck2 (108263838).
- Oxaloacetate <=> Phosphoenolpyruvate. ITP + Oxaloacetate <=> IDP + Phosphoenolpyruvate + CO2 (R00726, EC 4.1.1.32). Catalysed by phosphoenolpyruvate carboxykinase (GTP): pck2.
- (S)-Malate <=> Fumarate. (S)-Malate <=> Fumarate + H2O (R01082, EC 4.2.1.2). Catalysed by fumarate hydratase, class II: fh (108274139).
- (S)-Lactate <=> Pyruvate. (S)-Lactate + NAD+ <=> Pyruvate + NADH + H+ (R00703, EC 1.1.1.27). Catalysed by L-lactate dehydrogenase: ldha (100529018), ldhbb (108275055), ldhba (108279632).
- Ethanol <=> Acetaldehyde. Ethanol + NADP+ <=> Acetaldehyde + NADPH + H+ (R00746, EC 1.1.1.2). Catalysed by alcohol dehydrogenase (NADP+): akr1a1b (100528626).
- Acetaldehyde <=> Acetate. Acetaldehyde + NAD+ + H2O <=> Acetate + NADH + H+ (R00710, EC 1.2.1.3). Catalysed by aldehyde dehydrogenase (NAD+): 100304853, aldh3a1 (108277490), aldh3a2a (108277491), aldh3a2b (108279089), aldh16a1 (108280249); aldehyde dehydrogenase family 9 member A1: aldh9a1a.1 (100304680), aldh9a1b (108267615); aldehyde dehydrogenase family 7 member A1: aldh7a1 (108277325).
- Ethanol <=> Acetaldehyde. Ethanol + NAD+ <=> Acetaldehyde + NADH + H+ (R00754, EC 1.1.1.1). Catalysed by S-(hydroxymethyl)glutathione dehydrogenase / alcohol dehydrogenase: 108262019, 108263479, 108268711, 108268712, 108268713, 108268714, adh5 (108269088).
- (R)-S-Lactoylglutathione => (R)-Lactate. (R)-S-Lactoylglutathione + H2O <=> Glutathione + (R)-Lactate (R01736, EC 3.1.2.6). Catalysed by hydroxyacylglutathione hydrolase: 108254978.
- (R)-Lactaldehyde <=> Methylglyoxal. (R)-Lactaldehyde + NAD+ <=> Methylglyoxal + NADH + H+ (R02527, EC 1.1.1.79). Catalysed by glyoxylate/hydroxypyruvate reductase: grhpra (100528185), grhprb (108260755).
- (R)-S-Lactoylglutathione <=> Methylglyoxal. (R)-S-Lactoylglutathione <=> Glutathione + Methylglyoxal (R02530, EC 4.4.1.5). Catalysed by lactoylglutathione lyase: glo1 (108263425).

[Compounds on the reference map, across all species]
Pyruvate; Acetyl-CoA; Acetate; Oxaloacetate; Succinate; Formate; Thiamin diphosphate; Phosphoenolpyruvate; Malonyl-CoA; Acetaldehyde; Fumarate; (S)-Malate; (S)-Lactate; Acetyl phosphate; (R)-Lactate; Acetoacetyl-CoA; (S)-Lactaldehyde; Ethanol; Methylglyoxal; (R)-Lactaldehyde; (R)-2-Hydroxybutane-1,2,4-tricarboxylate; (R)-2-Ethylmalate; alpha-Isopropylmalate; Acetylenedicarboxylate; (R)-S-Lactoylglutathione; 2-Hydroxyethylenedicarboxylate; 2-(alpha-Hydroxyethyl)thiamine diphosphate; Acetyl adenylate; 2-Propylmalate; Enzyme N6-(lipoyl)lysine; Enzyme N6-(dihydrolipoyl)lysine; [Dihydrolipoyllysine-residue acetyltransferase] S-acetyldihydrolipoyllysine

[Modules complete in this genome]
- Pyruvate oxidation, pyruvate => acetyl-CoA (M00307)

[Related pathways]
- Glycolysis / Gluconeogenesis; Citrate cycle (TCA cycle); Fatty acid biosynthesis; Alanine, aspartate and glutamate metabolism; Glycine, serine and threonine metabolism; Valine, leucine and isoleucine biosynthesis; Glyoxylate and dicarboxylate metabolism; Propanoate metabolism; Butanoate metabolism; Nicotinate and nicotinamide metabolism
